Ubiquinone biosynthesis in Hathewaya histolytica NCTC503

Genome GCF_901482605.1 (Clostridia); 1 of 9 orthologous groups present.

- AarF, Probable protein kinase of UbiI (COG0661): FGL08_RS00165 (WP_138208902.1, 533 aa)
Not found in this genome: UbiC (COG3161), UbiA (COG0382), UbiD (COG0043), UbiX (COG0163), UbiH (COG0654), UbiG (COG2227), COQ7 (COG2941), COQ4 (COG5031)
